# Pyrimidine metabolism - Salipaludibacillus sp. LMS25
KEGG pathway slms00240
Organism: Salipaludibacillus sp. LMS25 (Prokaryotes > Bacteria > Bacilli > Salipaludibacillus)
Derived from the reference map by orthology, which does not show that the pathway is active here.
Class: Metabolism > Nucleotide metabolism

[Pyrimidine ribonucleotide biosynthesis, UMP => UDP/UTP,CDP/CTP (module M00052, complete in this genome)]
Step 1: UMP <=> UDP. ATP + UMP <=> ADP + UDP (R00158, EC 2.7.4.22). Catalysed by uridylate kinase: pyrH (MM221_00240).
Step 2: UDP <=> UTP. ATP + UDP <=> ADP + UTP (R00156, EC 2.7.4.6). Catalysed by nucleoside-diphosphate kinase: ndk (MM221_19105).
Step 3: UTP => CTP. ATP + UTP + Ammonia <=> ADP + Orthophosphate + CTP (R00571, EC 6.3.4.2). Catalysed by CTP synthase: MM221_06975. Alternatively: ATP + UTP + L-Glutamine + H2O <=> ADP + Orthophosphate + CTP + L-Glutamate (R00573, EC 6.3.4.2). Catalysed by CTP synthase: MM221_06975.
Step 4: CTP <=> CDP. ATP + CDP <=> ADP + CTP (R00570, EC 2.7.4.6). Catalysed by nucleoside-diphosphate kinase: ndk.

[Deoxyribonucleotide biosynthesis, ADP/GDP/CDP/UDP => dATP/dGTP/dCTP/dUTP (module M00053, complete in this genome)]
Step 1: ADP => dADP. dADP + Thioredoxin disulfide + H2O <=> Thioredoxin + ADP (R02017, EC 1.17.4.1). Catalysed by ribonucleoside-diphosphate reductase alpha chain: MM221_20150, MM221_18195; ribonucleoside-diphosphate reductase beta chain: MM221_20145.
Step 2: dADP => dATP. ATP + dADP <=> ADP + dATP (R01137, EC 2.7.4.6). Catalysed by nucleoside-diphosphate kinase: ndk.
Step 3: New starting compound: GDP => dGDP. dGDP + Thioredoxin disulfide + H2O <=> GDP + Thioredoxin (R02019, EC 1.17.4.1). Catalysed by ribonucleoside-diphosphate reductase alpha chain: MM221_20150, MM221_18195; ribonucleoside-diphosphate reductase beta chain: MM221_20145.
Step 4: dGDP => dGTP. ATP + dGDP <=> ADP + dGTP (R01857, EC 2.7.4.6). Catalysed by nucleoside-diphosphate kinase: ndk.
Step 5: New starting compound: CDP => dCDP. dCDP + Thioredoxin disulfide + H2O <=> Thioredoxin + CDP (R02024, EC 1.17.4.1). Catalysed by ribonucleoside-diphosphate reductase alpha chain: MM221_20150, MM221_18195; ribonucleoside-diphosphate reductase beta chain: MM221_20145.
Step 6: dCDP <=> dCTP. ATP + dCDP <=> ADP + dCTP (R02326, EC 2.7.4.6). Catalysed by nucleoside-diphosphate kinase: ndk.
Step 7: New starting compound: UDP => dUDP. dUDP + Thioredoxin disulfide + H2O <=> Thioredoxin + UDP (R02018, EC 1.17.4.1). Catalysed by ribonucleoside-diphosphate reductase alpha chain: MM221_20150, MM221_18195; ribonucleoside-diphosphate reductase beta chain: MM221_20145.
Step 8: dUDP <=> dUTP. ATP + dUDP <=> ADP + dUTP (R02331, EC 2.7.4.6). Catalysed by nucleoside-diphosphate kinase: ndk.

[De novo pyrimidine biosynthesis, glutamine (+ PRPP) => UMP (module M00051, partly present)]
Step 1: L-Glutamine => Carbamoyl phosphate. 2 ATP + L-Glutamine + HCO3- + H2O <=> 2 ADP + Orthophosphate + L-Glutamate + Carbamoyl phosphate (R00575, EC 6.3.5.5). Catalysed by carbamoyl-phosphate synthase large subunit: carB (MM221_00760), carB (MM221_20065); carbamoyl-phosphate synthase small subunit: carA (MM221_00765), MM221_20070.
Step 2: Carbamoyl phosphate => N-Carbamoyl-L-aspartate. Carbamoyl phosphate + L-Aspartate <=> Orthophosphate + N-Carbamoyl-L-aspartate (R01397, EC 2.1.3.2). Catalysed by aspartate carbamoyltransferase catalytic subunit: MM221_00775.
Step 3: N-Carbamoyl-L-aspartate <=> (S)-Dihydroorotate. (S)-Dihydroorotate + H2O <=> N-Carbamoyl-L-aspartate (R01993, EC 3.5.2.3). Catalysed by dihydroorotase: MM221_00770.
Step 4: (S)-Dihydroorotate <=> Orotate. (S)-Dihydroorotate + NAD+ <=> Orotate + H+ + NADH (R01869, EC 1.3.1.14). Catalysed by dihydroorotate dehydrogenase electron transfer subunit: MM221_00755; dihydroorotate dehydrogenase (NAD+) catalytic subunit: MM221_00750.
Step 5: Orotate + 5-Phospho-alpha-D-ribose 1-diphosphate <=> Orotidine 5'-phosphate. Orotidine 5'-phosphate + Diphosphate <=> Orotate + 5-Phospho-alpha-D-ribose 1-diphosphate (R01870, EC 2.4.2.10). Catalysed by orotate phosphoribosyltransferase: pyrE (MM221_00740).
Step 6: Orotidine 5'-phosphate => UMP. Orotidine 5'-phosphate <=> UMP + CO2 (R00965, EC 4.1.1.23). Catalysed by orotidine-5'-phosphate decarboxylase: pyrF (MM221_00745).

[Pyrimidine deoxyribonucleotide biosynthesis, UDP => dTTP (module M00938, partly present)]
Step 1: UDP => dUDP. Reaction R02018 (MM221_20150, MM221_18195, MM221_20145), as in step 7 of module M00053.
Step 2: dUDP <=> dUTP. Reaction R02331 (ndk), as in step 8 of module M00053.
Step 3: dUTP => dUMP. Reaction R02100. No gene is listed for this step.
Step 4: dUMP => dTMP. dUMP + 5,10-Methylenetetrahydrofolate <=> Dihydrofolate + dTMP (R02101, EC 2.1.1.45). Catalysed by thymidylate synthase: MM221_04665, MM221_15670.
Step 5: dTMP => dTDP. ATP + dTMP <=> ADP + dTDP (R02094, EC 2.7.4.9). Catalysed by dTMP kinase: tmk (MM221_08940).
Step 6: dTDP <=> dTTP. ATP + dTDP <=> ADP + dTTP (R02093, EC 2.7.4.6). Catalysed by nucleoside-diphosphate kinase: ndk.

[Further reactions]
* Uracil => UMP. UMP + Diphosphate <=> Uracil + 5-Phospho-alpha-D-ribose 1-diphosphate (R00966, EC 2.4.2.9). Catalysed by uracil phosphoribosyltransferase: upp (MM221_06865); pyrimidine operon attenuation protein / uracil phosphoribosyltransferase: pyrR (MM221_00785).
* Uridine => UMP. ATP + Uridine <=> ADP + UMP (R00964, EC 2.7.1.48). Catalysed by uridine kinase: udk (MM221_17265), MM221_14300.
* Uracil <=> Pseudouridine 5'-phosphate. Uracil + D-Ribose 5-phosphate <=> Pseudouridine 5'-phosphate + H2O (R01055, EC 4.2.1.70). Catalysed by pseudouridylate synthase: MM221_16660.
* Uridine => UMP. UTP + Uridine <=> UDP + UMP (R00967). Catalysed by uridine kinase: udk, MM221_14300.
* Uridine => UMP. GTP + Uridine <=> GDP + UMP (R00968, EC 2.7.1.48). Catalysed by uridine kinase: udk, MM221_14300.
* Uridine => UMP. ITP + Uridine <=> IDP + UMP (R00970). Catalysed by uridine kinase: udk, MM221_14300.
* Uridine <=> Uracil. Uridine + Orthophosphate <=> Uracil + alpha-D-Ribose 1-phosphate (R01876, EC 2.4.2.2). Catalysed by pyrimidine-nucleoside phosphorylase: MM221_18715.
* Uridine => UMP. dGTP + Uridine <=> dGDP + UMP (R01880). Catalysed by uridine kinase: udk, MM221_14300.
* Uridine => UMP. dTTP + Uridine <=> dTDP + UMP (R02097). Catalysed by uridine kinase: udk, MM221_14300.
* Uridine => UMP. dCTP + Uridine <=> dCDP + UMP (R02327). Catalysed by uridine kinase: udk, MM221_14300.
* Uridine => UMP. dUTP + Uridine <=> dUDP + UMP (R02332). Catalysed by uridine kinase: udk, MM221_14300.
* dUMP => dUDP. ATP + dUMP <=> ADP + dUDP (R02098, EC 2.7.4.9). Catalysed by dTMP kinase: tmk.
* Deoxyuridine => dUMP. ATP + Deoxyuridine <=> ADP + dUMP (R02099, EC 2.7.1.21). Catalysed by thymidine kinase: MM221_06930.
* Deoxyuridine <=> Uracil. Deoxyuridine + Orthophosphate <=> Uracil + 2-Deoxy-D-ribose 1-phosphate (R02484, EC 2.4.2.2). Catalysed by pyrimidine-nucleoside phosphorylase: MM221_18715.
* Thymidine => dTMP. ATP + Thymidine <=> ADP + dTMP (R01567, EC 2.7.1.21). Catalysed by thymidine kinase: MM221_06930.
* Thymidine <=> Thymine + 2-Deoxy-D-ribose 1-phosphate. Thymidine + Orthophosphate <=> Thymine + 2-Deoxy-D-ribose 1-phosphate (R01570, EC 2.4.2.2). Catalysed by pyrimidine-nucleoside phosphorylase: MM221_18715.
* dTTP => dTMP. dTTP + H2O <=> dTMP + Diphosphate (R11323, EC 3.6.1.-). Catalysed by nucleoside triphosphate pyrophosphatase: MM221_02425.
* UTP => UMP. UTP + H2O <=> UMP + Diphosphate (R00662, EC 3.6.1.-). Catalysed by nucleoside triphosphate pyrophosphatase: MM221_02425.
* UTP => dUTP. UTP + Formate <=> dUTP + CO2 + H2O (R11635, EC 1.1.98.6). Catalysed by ribonucleoside-triphosphate reductase (formate): MM221_20140.
* CTP => CMP. CTP + H2O <=> CMP + Diphosphate (R00515, EC 3.6.1.-). Catalysed by nucleoside triphosphate pyrophosphatase: MM221_02425.
* Cytosine <=> Cytidine. Cytidine + Orthophosphate <=> Cytosine + alpha-D-Ribose 1-phosphate (R02296, EC 2.4.2.2). Catalysed by pyrimidine-nucleoside phosphorylase: MM221_18715.
* Cytidine => CMP. ATP + Cytidine <=> ADP + CMP (R00513, EC 2.7.1.48). Catalysed by uridine kinase: udk, MM221_14300.
* Cytidine => CMP. UTP + Cytidine <=> UDP + CMP (R00516). Catalysed by uridine kinase: udk, MM221_14300.
* CMP <=> CDP. ATP + CMP <=> ADP + CDP (R00512, EC 2.7.4.25). Catalysed by CMP/dCMP kinase: cmk (MM221_18990).
* dCMP => dUMP. dCMP + H2O <=> dUMP + Ammonia (R01663, EC 3.5.4.12). Catalysed by dCMP deaminase: MM221_17570.
* Deoxycytidine => dCMP. ATP + Deoxycytidine <=> ADP + dCMP (R01666, EC 2.7.1.74). Catalysed by deoxyadenosine/deoxycytidine kinase: MM221_19465.
* dCMP <=> dCDP. ATP + dCMP <=> ADP + dCDP (R01665, EC 2.7.4.25). Catalysed by CMP/dCMP kinase: cmk.
* 2'-Deoxy-5-hydroxymethylcytidine-5'-diphosphate => 2'-Deoxy-5-hydroxymethylcytidine-5'-triphosphate. 2'-Deoxy-5-hydroxymethylcytidine-5'-diphosphate + ATP <=> 2'-Deoxy-5-hydroxymethylcytidine-5'-triphosphate + ADP (R00139, EC 2.7.4.6). Catalysed by nucleoside-diphosphate kinase: ndk.
* Deoxycytidine => Deoxyuridine. Deoxycytidine + H2O <=> Deoxyuridine + Ammonia (R02485, EC 3.5.4.5). Catalysed by cytidine deaminase: MM221_12835, MM221_17720.
* Cytidine => CMP. GTP + Cytidine <=> GDP + CMP (R00517, EC 2.7.1.48). Catalysed by uridine kinase: udk, MM221_14300.
* Cytidine => CMP. dATP + Cytidine <=> dADP + CMP (R01548). Catalysed by uridine kinase: udk, MM221_14300.
* Cytidine => Uridine. Cytidine + H2O <=> Uridine + Ammonia (R01878, EC 3.5.4.5). Catalysed by cytidine deaminase: MM221_12835, MM221_17720.
* Cytidine => CMP. dGTP + Cytidine <=> dGDP + CMP (R02091). Catalysed by uridine kinase: udk, MM221_14300.
* Cytidine => CMP. dCTP + Cytidine <=> dCDP + CMP (R02371). Catalysed by uridine kinase: udk, MM221_14300.
* Cytidine => CMP. dUTP + Cytidine <=> dUDP + CMP (R02372). Catalysed by uridine kinase: udk, MM221_14300.
* CTP => dCTP. CTP + Formate <=> dCTP + CO2 + H2O (R11636, EC 1.1.98.6). Catalysed by ribonucleoside-triphosphate reductase (formate): MM221_20140.
* 2',3'-Cyclic UMP => 3'-UMP. 2',3'-Cyclic UMP + H2O <=> 3'-UMP (R03538, EC 3.1.4.16). Catalysed by 2',3'-cyclic-nucleotide 2'-phosphodiesterase: MM221_00025.
* 2',3'-Cyclic CMP => 3'-CMP. 2',3'-Cyclic CMP + H2O <=> 3'-CMP (R03929, EC 3.1.4.16). Catalysed by 2',3'-cyclic-nucleotide 2'-phosphodiesterase: MM221_00025.

[Modules complete in this genome]
* Pyrimidine ribonucleotide biosynthesis, UMP => UDP/UTP,CDP/CTP (M00052)
* Deoxyribonucleotide biosynthesis, ADP/GDP/CDP/UDP => dATP/dGTP/dCTP/dUTP (M00053)
